# Phenylalanine metabolism - Rosistilla carotiformis
KEGG pathway rcf00360
Organism: Rosistilla carotiformis (Prokaryotes > Bacteria > Planctomycetota > Rosistilla)
The steps and any description are KEGG's general ones. This genome's genes are matched to them by orthology.
Only part of this genome's gene assignments is listed here.
Class: Metabolism > Amino acid metabolism

Reactions:
* Phenylacetic acid => Phenylacetyl-CoA. ATP + Phenylacetic acid + CoA <=> AMP + Diphosphate + Phenylacetyl-CoA (R02539, EC 6.2.1.30). Catalysed by phenylacetate-CoA ligase: Poly24_50800.
* Phenylpyruvate <=> L-Phenylalanine. L-Phenylalanine + 2-Oxoglutarate <=> Phenylpyruvate + L-Glutamate (R00694, EC 2.6.1.1, 2.6.1.57, 2.6.1.9). Catalysed by aspartate aminotransferase: Poly24_55340; histidinol-phosphate aminotransferase: hisC (Poly24_03550); aromatic-amino-acid transaminase: aspC (Poly24_46130).
* D-Phenylalanine => Phenylpyruvate. D-Phenylalanine + H2O + Quinone <=> Phenylpyruvate + Ammonia + Hydroquinone (R01374, EC 1.4.5.1). Catalysed by D-amino-acid dehydrogenase: dadA_1 (Poly24_21630), dadA_2 (Poly24_25460).
* L-Phenylalanine => 2-Phenylacetamide. L-Phenylalanine + Oxygen <=> 2-Phenylacetamide + CO2 (R00698, EC 1.11.1.21). Catalysed by catalase-peroxidase: katG (Poly24_30550).
